FAD biosynthesis in Limosilactobacillus gastricus DSM 16045

Class: Cofactor biosynthesis. Proteins placed by automatic annotation (unreviewed entries).

Sub-pathway: FAD from FMN
Step 1 of 1: FAD synthase (EC 2.7.7.2); riboflavin kinase (EC 2.7.1.26). Genes: FC60_GL001002 (A0A0R1VCS7)
  FMN + ATP + H(+) = FAD + diphosphate [RHEA:17237]
  riboflavin + ATP = FMN + ADP + H(+) [RHEA:14357]
